Pathway: Two-component system - Rickettsia massiliae MTU5
KEGG pathway rms02020
Organism: Rickettsia massiliae MTU5 (Prokaryotes > Bacteria > Alphaproteobacteria > Rickettsia)
Projected from a reference pathway through KEGG orthologs, so not all of it need apply to this organism.
Class: Environmental Information Processing > Signal transduction

Two-component signal transduction systems enable bacteria to sense, respond, and adapt to changes in their environment or in their intracellular state. Each two-component system consists of a sensor protein-histidine kinase (HK) and a response regulator (RR). In the prototypical two-component pathway, the sensor HK phosphorylates its own conserved His residue in response to a signal(s) in the environment. Subsequently, the phosphoryl group of HK is transferred onto a specific Asp residue on the RR. The activated RR can then effect changes in cellular physiology, often by regulating gene expression. Two-component pathways thus often enable cells to sense and respond to stimuli by inducing changes in transcription.

## Interactions and regulation (reference wiring, genes placed by orthology)
Key: -> activation, -| inhibition, => induced expression, =| repressed expression, --- binding, -+- dissociation, ..> indirect effect, -/- lost interaction, ... state change.
Potassium cation is linked to envZ (relation type not given)
envZ -> ompR (phosphorylation)
Nitrogen is linked to ntrY (relation type not given)
ntrY -> ntrX (phosphorylation)
barA -> RMA_0328 [pleD] (phosphorylation)
RMA_0328 [pleD] is linked to 3',5'-Cyclic diGMP (relation type not given)

## Genes
petA (RMA_0363): Ubiquinol-cytochrome c reductase, iron-sulfur subunit [K00411; EC 7.1.1.8]
petB (RMA_0364): ubiquinol-cytochrome c reductase cytochrome b subunit [K00412]
fbcH (RMA_0366): ubiquinol-cytochrome c reductase cytochrome c1 subunit [K00413]
cydA (RMA_0296): Cytochrome d ubiquinol oxidase subunit I [K00425; EC 7.1.1.7]
cydB (RMA_0297): Cytochrome d ubiquinol oxidase subunit II [K00426; EC 7.1.1.7]
glnA (RMA_0676): Glutamine synthetase [K01915; EC 6.3.1.2]
coxW (RMA_0350): Cytochrome c oxidase assembly protein [K02259; EC 1.17.99.9]
dnaA (RMA_0948): chromosomal replication initiator protein [K02313]
RMA_0328: Regulatory components of sensory transduction system [K02488; EC 2.7.7.65]
htrA (RMA_0174): Periplasmic serine protease [K04771; EC 3.4.21.107]
envZ (RMA_0607): Osmolarity sensor protein EnvZ [K07638; EC 2.7.13.3]
ompR (RMA_0608): PetR [K07659]
barA (RMA_0317): Histidine kinase sensor protein [K07716; EC 2.7.13.3]
cycM (RMA_0345): cytochrome c [K08738]
tolC (RMA_0312): Type I secretion outer membrane protein TolC [K12340]
czcR (RMA_0109): Transcriptional activator protein CzcR [K13584]
ntrY (RMA_0977): Nitrogen regulation protein NtrY [K13598; EC 2.7.13.3]
ntrX (RMA_0888): Nitrogen assimilation regulatory protein NtrX [K13599]
